One subsystem of AGORA2 Ochrobactrum intermedium LMG 3301, a genome-scale metabolic model of Ochrobactrum intermedium LMG 3301, version 2.01: 305 reactions (part 1 of 2).
Reactions are grouped by the subsystem they have in other AGORA2 strains.

reaction | equation | compartment | EC | gene rule | PMID
(S)-propane-1,2-diol diffusion extracellular to periplasm | (S)-propane-1,2-diol [extracellular] ⇌ (S)-propane-1,2-diol [periplasm] | several | - | - | -
S-Propane-1,2-diol facilitated transport, periplasmatic | (S)-propane-1,2-diol [periplasm] ⇌ (S)-propane-1,2-diol [cytoplasm] | several | - | - | -
meso-2,6-Diaminoheptanedioate diffusion extracellular to periplasm | meso-2,6-Diaminoheptanedioate [extracellular] ⇌ meso-2,6-Diaminoheptanedioate [periplasm] | several | - | - | -
meso-2,6-Diaminoheptanedioate transport via proton symport, reversible, periplasmatic | meso-2,6-Diaminoheptanedioate [periplasm] + H+ [periplasm] ⇌ meso-2,6-Diaminoheptanedioate [cytoplasm] + H+ [cytoplasm] | several | - | - | -
2-Hydroxyphenylacetate diffusion extracellular to periplasm | 2-Hydroxyphenylacetate [extracellular] ⇌ 2-Hydroxyphenylacetate [periplasm] | several | - | - | -
2-Hydroxyphenylacetate transport in via proton symport reversible, periplasmatic | 2-Hydroxyphenylacetate [periplasm] + H+ [periplasm] ⇌ 2-Hydroxyphenylacetate [cytoplasm] + H+ [cytoplasm] | several | - | - | -
3-methyl-2-oxopentanoate diffusion extracellular to periplasm | 3-methyl-2-oxopentanoate [extracellular] ⇌ 3-methyl-2-oxopentanoate [periplasm] | several | - | - | -
3-Methyl-2-oxopentanoate transport via proton symport reversible, periplasmatic | 3-methyl-2-oxopentanoate [periplasm] + H+ [periplasm] ⇌ 3-methyl-2-oxopentanoate [cytoplasm] + H+ [cytoplasm] | several | - | - | -
4-Aminobenzoate diffusion extracellular to periplasm | 4-Aminobenzoate [extracellular] ⇌ 4-Aminobenzoate [periplasm] | several | - | - | -
4-aminobenzoic acid transport via proton symport, periplasmatic | 4-Aminobenzoate [periplasm] + H+ [periplasm] → 4-Aminobenzoate [cytoplasm] + H+ [cytoplasm] | several | - | - | -
5-Fluorouracil diffusion extracellular to periplasm | 5-Fluorouracil [extracellular] ⇌ 5-Fluorouracil [periplasm] | several | - | - | -
5-Fluorouracil transport via Faciliated Diffusion, periplasmatic | 5-Fluorouracil [periplasm] ⇌ 5-Fluorouracil [cytoplasm] | several | - | - | -
acetaldehyde diffusion extracellular to periplasm | Acetaldehyde [extracellular] ⇌ Acetaldehyde [periplasm] | several | - | - | -
Acetaldehyde Reversible Transport, periplasmatic | Acetaldehyde [periplasm] ⇌ Acetaldehyde [cytoplasm] | several | - | - | -
N-acetyl-D-glucosamine diffusion extracellular to periplasm | N-acetyl-D-glucosamine [extracellular] ⇌ N-acetyl-D-glucosamine [periplasm] | several | - | - | -
N-Acetyl-D-glucosamine transport via PEP:Pyr PTS, periplasmatic | N-acetyl-D-glucosamine [periplasm] + Phosphoenolpyruvate [cytoplasm] → N-acetyl-D-glucosamine 6-phosphate(2-) [cytoplasm] + Pyruvate [cytoplasm] | several | - | - | -
acetate diffusion extracellular to periplasm | Acetate [extracellular] ⇌ Acetate [periplasm] | several | - | - | -
acetate transporter, periplasmatic | Acetate [periplasm] ⇌ Acetate [cytoplasm] | several | - | - | -
Adenosylcobalamin diffusion extracellular to periplasm | Adenosylcobalamin [extracellular] ⇌ Adenosylcobalamin [periplasm] | several | - | - | -
Adenosylcobalamin transport via ABC system, periplasmatic | Adenosylcobalamin [periplasm] + ATP [cytoplasm] + H2O [cytoplasm] → Adenosylcobalamin [cytoplasm] + ADP [cytoplasm] + H+ [cytoplasm] + phosphate [cytoplasm] | several | - | - | -
2-Oxoglutarate diffusion extracellular to periplasm | 2-Oxoglutarate [extracellular] ⇌ 2-Oxoglutarate [periplasm] | several | - | - | -
2-oxoglutarate reversible transport via symport, periplasmatic | 2-Oxoglutarate [periplasm] + H+ [periplasm] ⇌ 2-Oxoglutarate [cytoplasm] + H+ [cytoplasm] | several | - | - | -
L-alanyl-L-aspartate diffusion extracellular to periplasm | L-alanyl-L-aspartate [extracellular] ⇌ L-alanyl-L-aspartate [periplasm] | several | - | - | -
L-alanyl-L-aspartate transport via ABC system, periplasmatic | L-alanyl-L-aspartate [periplasm] + ATP [cytoplasm] + H2O [cytoplasm] → ADP [cytoplasm] + L-alanyl-L-aspartate [cytoplasm] + H+ [cytoplasm] + phosphate [cytoplasm] | several | - | - | -
L-alanyl-L-glutamine diffusion extracellular to periplasm | L-alanyl-L-glutamine [extracellular] ⇌ L-alanyl-L-glutamine [periplasm] | several | - | - | -
L-alanyl-L-glutamine transport via ABC system, periplasmatic | L-alanyl-L-glutamine [periplasm] + ATP [cytoplasm] + H2O [cytoplasm] → ADP [cytoplasm] + L-alanyl-L-glutamine [cytoplasm] + H+ [cytoplasm] + phosphate [cytoplasm] | several | - | - | -
L-alanyl-L-glutamate diffusion extracellular to periplasm | L-alanyl-L-glutamate [extracellular] ⇌ L-alanyl-L-glutamate [periplasm] | several | - | - | -
L-alanyl-L-glutamate transport via ABC system, periplasmatic | L-alanyl-L-glutamate [periplasm] + ATP [cytoplasm] + H2O [cytoplasm] → ADP [cytoplasm] + L-alanyl-L-glutamate [cytoplasm] + H+ [cytoplasm] + phosphate [cytoplasm] | several | - | - | -
L-alanylglycine diffusion extracellular to periplasm | L-alanylglycine [extracellular] ⇌ L-alanylglycine [periplasm] | several | - | - | -
L-alanylglycine transport via ABC system, periplasmatic | L-alanylglycine [periplasm] + ATP [cytoplasm] + H2O [cytoplasm] → ADP [cytoplasm] + L-alanylglycine [cytoplasm] + H+ [cytoplasm] + phosphate [cytoplasm] | several | - | - | -
L-alanyl-L-histidine diffusion extracellular to periplasm | L-alanyl-L-histidine [extracellular] ⇌ L-alanyl-L-histidine [periplasm] | several | - | - | -
L-alanyl-L-histidine transport via ABC system, periplasmatic | L-alanyl-L-histidine [periplasm] + ATP [cytoplasm] + H2O [cytoplasm] → ADP [cytoplasm] + L-alanyl-L-histidine [cytoplasm] + H+ [cytoplasm] + phosphate [cytoplasm] | several | - | - | -
L-alanyl-L-leucine diffusion extracellular to periplasm | L-alanyl-L-leucine [extracellular] ⇌ L-alanyl-L-leucine [periplasm] | several | - | - | -
L-alanyl-L-leucine transport via ABC system, periplasmatic | L-alanyl-L-leucine [periplasm] + ATP [cytoplasm] + H2O [cytoplasm] → ADP [cytoplasm] + L-alanyl-L-leucine [cytoplasm] + H+ [cytoplasm] + phosphate [cytoplasm] | several | - | - | -
L-alanyl-L-threonine diffusion extracellular to periplasm | L-alanyl-L-threonine [extracellular] ⇌ L-alanyl-L-threonine [periplasm] | several | - | - | -
L-alanyl-L-threonine transport via ABC system, periplasmatic | L-alanyl-L-threonine [periplasm] + ATP [cytoplasm] + H2O [cytoplasm] → ADP [cytoplasm] + L-alanyl-L-threonine [cytoplasm] + H+ [cytoplasm] + phosphate [cytoplasm] | several | - | - | -
D-alanine diffusion extracellular to periplasm | D-alanine [extracellular] ⇌ D-alanine [periplasm] | several | - | - | -
D-Alanine Transport via Proton Symport, periplasmatic | D-alanine [periplasm] + H+ [periplasm] ⇌ D-alanine [cytoplasm] + H+ [cytoplasm] | several | - | - | -
L-alanine diffusion extracellular to periplasm | L-alanine [extracellular] ⇌ L-alanine [periplasm] | several | - | - | -
L-Alanine Reversible Transport via Proton Symport, periplasmatic | L-alanine [periplasm] + H+ [periplasm] ⇌ L-alanine [cytoplasm] + H+ [cytoplasm] | several | - | - | -
D-Arabinose diffusion extracellular to periplasm | D-Arabinose [extracellular] ⇌ D-Arabinose [periplasm] | several | - | - | -
D-Arabinose transport via proton symport, periplasmatic | D-Arabinose [periplasm] + H+ [periplasm] ⇌ D-Arabinose [cytoplasm] + H+ [cytoplasm] | several | - | - | -
L-arabinose diffusion extracellular to periplasm | L-arabinose [extracellular] ⇌ L-arabinose [periplasm] | several | - | - | -
L-arabinose transport via ABC system, periplasmatic | L-arabinose [periplasm] + ATP [cytoplasm] + H2O [cytoplasm] → ADP [cytoplasm] + L-arabinose [cytoplasm] + H+ [cytoplasm] + phosphate [cytoplasm] | several | 3.6.3.17 | - | -
Arbutin diffusion extracellular to periplasm | Arbutin [extracellular] ⇌ Arbutin [periplasm] | several | - | - | -
arbutin transport via PEP:Pyr PTS, periplasmatic | Arbutin [periplasm] + Phosphoenolpyruvate [cytoplasm] → Arbutin 6-phosphate [cytoplasm] + Pyruvate [cytoplasm] | several | - | - | -
L-arginine diffusion extracellular to periplasm | L-arginine [extracellular] ⇌ L-arginine [periplasm] | several | - | - | -
L-arginine transport via ABC system, periplasmatic | L-arginine [periplasm] + ATP [cytoplasm] + H2O [cytoplasm] → ADP [cytoplasm] + L-arginine [cytoplasm] + H+ [cytoplasm] + phosphate [cytoplasm] | several | 3.6.3.21 | - | -
L-asparagine diffusion extracellular to periplasm | L-asparagine [extracellular] ⇌ L-asparagine [periplasm] | several | - | - | -
L-asparagine reversible transport via proton symport, periplasmatic | L-asparagine [periplasm] + H+ [periplasm] ⇌ L-asparagine [cytoplasm] + H+ [cytoplasm] | several | - | - | -
L-aspartate diffusion extracellular to periplasm | L-aspartate [extracellular] ⇌ L-aspartate [periplasm] | several | - | - | -
L-aspartate transport via ABC system, periplasmatic | L-aspartate [periplasm] + ATP [cytoplasm] + H2O [cytoplasm] → ADP [cytoplasm] + L-aspartate [cytoplasm] + H+ [cytoplasm] + phosphate [cytoplasm] | several | 3.6.3.21 | - | -
L-aspartate reversible transport via proton symport, periplasmatic | L-aspartate [periplasm] + H+ [periplasm] ⇌ L-aspartate [cytoplasm] + H+ [cytoplasm] | several | - | - | -
(R)-3-hydroxybutyrate diffusion extracellular to periplasm | (R)-3-hydroxybutyrate [extracellular] ⇌ (R)-3-hydroxybutyrate [periplasm] | several | - | - | -
Transport of (R)-3-hydroxybutanoate [extraorganism-cytosol](passive), periplasmatic | (R)-3-hydroxybutyrate [periplasm] ⇌ (R)-3-hydroxybutyrate [cytoplasm] | several | - | - | -
Biotin diffusion extracellular to periplasm | Biotin [extracellular] ⇌ Biotin [periplasm] | several | - | - | -
Biotin transport via ABC system, periplasmatic | ATP [cytoplasm] + Biotin [periplasm] + H2O [cytoplasm] → ADP [cytoplasm] + Biotin [cytoplasm] + H+ [cytoplasm] + phosphate [cytoplasm] | several | - | - | -
butanesulfonate diffusion extracellular to periplasm | butanesulfonate [extracellular] ⇌ butanesulfonate [periplasm] | several | - | - | -
butanesulfonate transport via ABC system, periplasmatic | ATP [cytoplasm] + butanesulfonate [periplasm] + H2O [cytoplasm] → ADP [cytoplasm] + butanesulfonate [cytoplasm] + H+ [cytoplasm] + phosphate [cytoplasm] | several | - | - | -
chenodeoxycholate diffusion extracellular to periplasm | chenodeoxycholate [extracellular] ⇌ chenodeoxycholate [periplasm] | several | - | - | -
calcium(2+) diffusion extracellular to periplasm | calcium(2+) [extracellular] ⇌ calcium(2+) [periplasm] | several | 3.6.3.8 | - | -
Calcium transport via proton antiport, irreversible, periplasmatic | calcium(2+) [periplasm] + H+ [cytoplasm] → calcium(2+) [cytoplasm] + H+ [periplasm] | several | - | - | -
Cob(I)alamin diffusion extracellular to periplasm | Cob(I)alamin [extracellular] ⇌ Cob(I)alamin [periplasm] | several | - | - | -
Cob(1)alamin transport via ABC system, periplasmatic | ATP [cytoplasm] + Cob(I)alamin [periplasm] + H2O [cytoplasm] → ADP [cytoplasm] + Cob(I)alamin [cytoplasm] + H+ [cytoplasm] + phosphate [cytoplasm] | several | 3.6.3.33 | - | -
Cob(II)alamin diffusion extracellular to periplasm | Cob(II)alamin [extracellular] ⇌ Cob(II)alamin [periplasm] | several | - | - | -
Cob(II)alamin transport via ABC system, periplasmatic | ATP [cytoplasm] + Cob(II)alamin [periplasm] + H2O [cytoplasm] → ADP [cytoplasm] + Cob(II)alamin [cytoplasm] + H+ [cytoplasm] + phosphate [cytoplasm] | several | - | - | -
cadmium transport out via ABC system, periplasmatic | ATP [cytoplasm] + Cadmium [cytoplasm] + H2O [cytoplasm] → ADP [cytoplasm] + Cadmium [periplasm] + H+ [cytoplasm] + phosphate [cytoplasm] | several | - | - | -
cadmium transport out via antiport, reversible, periplasmatic | Cadmium [cytoplasm] + H+ [periplasm] + potassium [periplasm] ⇌ Cadmium [periplasm] + H+ [cytoplasm] + potassium [cytoplasm] | several | - | - | -
Cadmium diffusion extracellular to periplasm | Cadmium [extracellular] ⇌ Cadmium [periplasm] | several | - | - | -
potassium transport via uniport reversible (facilitated diffusion), periplasmatic | potassium [periplasm] ⇌ potassium [cytoplasm] | several | - | - | -
potassium proton antiporter irreversible, periplasmatic | H+ [periplasm] + potassium [cytoplasm] → H+ [cytoplasm] + potassium [periplasm] | several | - | - | -
potassium diffusion extracellular to periplasm | potassium [extracellular] ⇌ potassium [periplasm] | several | - | - | -
ZN2t4, periplasmatic | H+ [periplasm] + potassium [periplasm] + Zinc [cytoplasm] ⇌ H+ [cytoplasm] + potassium [cytoplasm] + Zinc [periplasm] | several | - | - | -
Zinc diffusion extracellular to periplasm | Zinc [extracellular] ⇌ Zinc [periplasm] | several | - | - | -
zinc transport via ABC system, periplasmatic | ATP [cytoplasm] + H2O [cytoplasm] + Zinc [periplasm] → ADP [cytoplasm] + H+ [cytoplasm] + phosphate [cytoplasm] + Zinc [cytoplasm] | several | 3.6.3.5 | - | -
cellobiose diffusion extracellular to periplasm | cellobiose [extracellular] ⇌ cellobiose [periplasm] | several | - | - | -
Cellobiose transport via ATP transporter, periplasmatic | ATP [cytoplasm] + cellobiose [periplasm] + H2O [cytoplasm] → ADP [cytoplasm] + cellobiose [cytoplasm] + H+ [cytoplasm] + phosphate [cytoplasm] | several | - | - | -
L-cysteinylglycine diffusion extracellular to periplasm | L-cysteinylglycine [extracellular] ⇌ L-cysteinylglycine [periplasm] | several | - | - | -
L-cysteinylglycine transport via ABC system, periplasmatic | ATP [cytoplasm] + L-cysteinylglycine [periplasm] + H2O [cytoplasm] → ADP [cytoplasm] + L-cysteinylglycine [cytoplasm] + H+ [cytoplasm] + phosphate [cytoplasm] | several | - | - | -
Cholate diffusion extracellular to periplasm | Cholate [extracellular] ⇌ Cholate [periplasm] | several | - | - | -
Citrate diffusion extracellular to periplasm | Citrate [extracellular] ⇌ Citrate [periplasm] | several | - | - | -
citrate transport in via proton symport, periplasmatic | Citrate [periplasm] + H+ [periplasm] → Citrate [cytoplasm] + H+ [cytoplasm] | several | - | - | -
iron (III) dicitrate transport via ABC system, periplasmatic | ATP [cytoplasm] + 2 Citrate [periplasm] + Fe3+ [periplasm] + H2O [cytoplasm] → ADP [cytoplasm] + 2 Citrate [cytoplasm] + Fe3+ [cytoplasm] + H+ [cytoplasm] + phosphate [cytoplasm] | several | - | - | -
Chloride diffusion extracellular to periplasm | Chloride [extracellular] ⇌ Chloride [periplasm] | several | - | - | -
Major Facilitator(MFS) TCDB:2.A.1.14.6, periplasmatic | Chloride [periplasm] ⇌ Chloride [cytoplasm] | several | - | - | -
carbon dioxide diffusion extracellular to periplasm | CO2 [extracellular] ⇌ CO2 [periplasm] | several | - | - | -
CO2 Transporter via Diffusion, periplasmatic | CO2 [periplasm] ⇌ CO2 [cytoplasm] | several | - | - | -
Co2+ diffusion extracellular to periplasm | Co2+ [extracellular] ⇌ Co2+ [periplasm] | several | - | - | -
Cobalt transport via ABC system, periplasmatic | ATP [cytoplasm] + Co2+ [periplasm] + H2O [cytoplasm] → ADP [cytoplasm] + Co2+ [cytoplasm] + H+ [cytoplasm] + phosphate [cytoplasm] | several | - | - | -
Cu2+ diffusion extracellular to periplasm | Cu2+ [extracellular] ⇌ Cu2+ [periplasm] | several | - | - | -
Copper transport via ABC system, periplasmatic | ATP [cytoplasm] + Cu2+ [periplasm] + H2O [cytoplasm] → ADP [cytoplasm] + Cu2+ [cytoplasm] + H+ [cytoplasm] + phosphate [cytoplasm] | several | - | - | -
Copper export via ATPase, periplasmatic | ATP [cytoplasm] + Cu2+ [cytoplasm] + H2O [cytoplasm] → ADP [cytoplasm] + Cu2+ [periplasm] + H+ [cytoplasm] + phosphate [cytoplasm] | several | - | - | -
Cyanate diffusion extracellular to periplasm | Cyanate [extracellular] ⇌ Cyanate [periplasm] | several | - | - | -
Cyanate transport via proton symport, periplasmatic | Cyanate [periplasm] + H+ [periplasm] → Cyanate [cytoplasm] + H+ [cytoplasm] | several | - | - | -
glycochenodeoxycholate diffusion extracellular to periplasm | glycochenodeoxycholate [extracellular] ⇌ glycochenodeoxycholate [periplasm] | several | - | - | -
2-deoxy-D-ribose diffusion extracellular to periplasm | 2-deoxy-D-ribose [extracellular] ⇌ 2-deoxy-D-ribose [periplasm] | several | - | - | -
Deoxyribose transport via ABC system, periplasmatic | ATP [cytoplasm] + 2-deoxy-D-ribose [periplasm] + H2O [cytoplasm] → ADP [cytoplasm] + 2-deoxy-D-ribose [cytoplasm] + H+ [cytoplasm] + phosphate [cytoplasm] | several | - | - | -
ethanesulfonate diffusion extracellular to periplasm | ethanesulfonate [extracellular] ⇌ ethanesulfonate [periplasm] | several | - | - | -
ethanesulfonate transport via ABC system, periplasmatic | ATP [cytoplasm] + ethanesulfonate [periplasm] + H2O [cytoplasm] → ADP [cytoplasm] + ethanesulfonate [cytoplasm] + H+ [cytoplasm] + phosphate [cytoplasm] | several | - | - | -
ethanol diffusion extracellular to periplasm | Ethanol [extracellular] ⇌ Ethanol [periplasm] | several | - | - | -
ethanol reversible transport via proton symport, periplasmatic | Ethanol [periplasm] + H+ [periplasm] ⇌ Ethanol [cytoplasm] + H+ [cytoplasm] | several | - | - | -
5-Fluorocytosine diffusion extracellular to periplasm | 5-Fluorocytosine [extracellular] ⇌ 5-Fluorocytosine [periplasm] | several | - | - | -
5-fluorocytosine transport via Faciliated Diffusion, periplasmatic | 5-Fluorocytosine [periplasm] ⇌ 5-Fluorocytosine [cytoplasm] | several | - | - | -
Fe3+ diffusion extracellular to periplasm | Fe3+ [extracellular] ⇌ Fe3+ [periplasm] | several | - | - | -
iron (III) transport via ABC system, periplasmatic | ATP [cytoplasm] + Fe3+ [periplasm] + H2O [cytoplasm] → ADP [cytoplasm] + Fe3+ [cytoplasm] + H+ [cytoplasm] + phosphate [cytoplasm] | several | 3.6.3.30 | - | -
iron III transport, periplasmatic | Fe3+ [periplasm] → Fe3+ [cytoplasm] | several | - | - | -
Ferrichrome diffusion extracellular to periplasm | Ferrichrome [extracellular] ⇌ Ferrichrome [periplasm] | several | - | - | -
Ferrichrome transport via ABC module, periplasmatic | ATP [cytoplasm] + Ferrichrome [periplasm] + H2O [cytoplasm] → ADP [cytoplasm] + Ferrichrome [cytoplasm] + H+ [cytoplasm] + phosphate [cytoplasm] | several | 3.6.3.34 | - | -
Folate diffusion extracellular to periplasm | Folate [extracellular] ⇌ Folate [periplasm] | several | - | - | -
FOLt, periplasmatic | Folate [periplasm] + H+ [periplasm] ⇌ Folate [cytoplasm] + H+ [cytoplasm] | several | - | - | -
D-Fructose diffusion extracellular to periplasm | D-Fructose [extracellular] ⇌ D-Fructose [periplasm] | several | - | - | -
D-fructose transport via PEP:Pyr PTS, periplasmatic | D-Fructose [periplasm] + Phosphoenolpyruvate [cytoplasm] → D-Fructose 1-phosphate [cytoplasm] + Pyruvate [cytoplasm] | several | - | - | -
L-fucose diffusion extracellular to periplasm | L-fucose [extracellular] ⇌ L-fucose [periplasm] | several | - | - | -
L-fucose transport via proton symport (2 per proton), periplasmatic | 2 L-fucose [periplasm] + H+ [periplasm] ⇌ 2 L-fucose [cytoplasm] + H+ [cytoplasm] | several | - | - | -
Fumarate diffusion extracellular to periplasm | Fumarate [extracellular] ⇌ Fumarate [periplasm] | several | - | - | -
fumarate reversible transport via symport, periplasmatic | Fumarate [periplasm] + H+ [periplasm] ⇌ Fumarate [cytoplasm] + H+ [cytoplasm] | several | - | - | -
galactitol diffusion extracellular to periplasm | galactitol [extracellular] ⇌ galactitol [periplasm] | several | - | - | -
Galactitol transport via PEP:Pyr PTS, periplasmatic | galactitol [periplasm] + Phosphoenolpyruvate [cytoplasm] → Galactitol 1-phosphate [cytoplasm] + Pyruvate [cytoplasm] | several | - | - | -
D-Galactose diffusion extracellular to periplasm | D-Galactose [extracellular] ⇌ D-Galactose [periplasm] | several | - | - | -
D-galactose transport via ABC system, periplasmatic | ATP [cytoplasm] + D-Galactose [periplasm] + H2O [cytoplasm] → ADP [cytoplasm] + D-Galactose [cytoplasm] + H+ [cytoplasm] + phosphate [cytoplasm] | several | 3.6.3.17 | - | -
D-Glucosamine diffusion extracellular to periplasm | D-Glucosamine [extracellular] ⇌ D-Glucosamine [periplasm] | several | - | - | -
D-glucosamine transport via PEP:Pyr PTS, periplasmatic | D-Glucosamine [periplasm] + Phosphoenolpyruvate [cytoplasm] → D-Glucosamine 6-phosphate [cytoplasm] + Pyruvate [cytoplasm] | several | - | - | -
Glycocholate diffusion extracellular to periplasm | glycocholate [extracellular] ⇌ glycocholate [periplasm] | several | - | - | -
D-glucose diffusion extracellular to periplasm | D-glucose [extracellular] ⇌ D-glucose [periplasm] | several | - | - | -
D-glucose transport via ABC system, periplasmatic | ATP [cytoplasm] + D-glucose [periplasm] + H2O [cytoplasm] → ADP [cytoplasm] + D-glucose [cytoplasm] + H+ [cytoplasm] + phosphate [cytoplasm] | several | 3.6.3.17 | - | -
D-glucose transport via PEP:Pyr PTS, periplasmatic | D-glucose [periplasm] + Phosphoenolpyruvate [cytoplasm] → D-Glucose 6-phosphate [cytoplasm] + Pyruvate [cytoplasm] | several | - | - | -
L-glutamate diffusion extracellular to periplasm | L-glutamate [extracellular] ⇌ L-glutamate [periplasm] | several | - | - | -
L-glutamate transport via ABC system, periplasmatic | ATP [cytoplasm] + L-glutamate [periplasm] + H2O [cytoplasm] → ADP [cytoplasm] + L-glutamate [cytoplasm] + H+ [cytoplasm] + phosphate [cytoplasm] | several | 3.6.3.21 | - | -
L-glutamate transport via proton symport, reversible, periplasmatic | L-glutamate [periplasm] + H+ [periplasm] ⇌ L-glutamate [cytoplasm] + H+ [cytoplasm] | several | - | - | -
Glycyl-L-asparagine diffusion extracellular to periplasm | Glycyl-L-asparagine [extracellular] ⇌ Glycyl-L-asparagine [periplasm] | several | - | - | -
Glycyl-L-asparagine transport via ABC system, periplasmatic | ATP [cytoplasm] + Glycyl-L-asparagine [periplasm] + H2O [cytoplasm] → ADP [cytoplasm] + Glycyl-L-asparagine [cytoplasm] + H+ [cytoplasm] + phosphate [cytoplasm] | several | - | - | -
Glycyl-L-aspartate diffusion extracellular to periplasm | Glycyl-L-aspartate [extracellular] ⇌ Glycyl-L-aspartate [periplasm] | several | - | - | -
Glycyl-L-aspartate transport via ABC system, periplasmatic | ATP [cytoplasm] + Glycyl-L-aspartate [periplasm] + H2O [cytoplasm] → ADP [cytoplasm] + Glycyl-L-aspartate [cytoplasm] + H+ [cytoplasm] + phosphate [cytoplasm] | several | - | - | -
Glycerol 3-phosphate diffusion extracellular to periplasm | Glycerol 3-phosphate [extracellular] ⇌ Glycerol 3-phosphate [periplasm] | several | - | - | -
sn-Glycerol 3-phosphate transport via ABC system, periplasmatic | ATP [cytoplasm] + Glycerol 3-phosphate [periplasm] + H2O [cytoplasm] → ADP [cytoplasm] + Glycerol 3-phosphate [cytoplasm] + H+ [cytoplasm] + phosphate [cytoplasm] | several | 3.6.3.20 | - | -
Gly-Cys diffusion extracellular to periplasm | Gly-Cys [extracellular] ⇌ Gly-Cys [periplasm] | several | - | - | -
Gly-Cys ABC transporter, periplasmatic | ATP [cytoplasm] + Gly-Cys [periplasm] + H2O [cytoplasm] → ADP [cytoplasm] + Gly-Cys [cytoplasm] + H+ [cytoplasm] + phosphate [cytoplasm] | several | - | - | -
Glycyl-L-glutamine diffusion extracellular to periplasm | Glycyl-L-glutamine [extracellular] ⇌ Glycyl-L-glutamine [periplasm] | several | - | - | -
Glycyl-L-glutamine transport via ABC system, periplasmatic | ATP [cytoplasm] + Glycyl-L-glutamine [periplasm] + H2O [cytoplasm] → ADP [cytoplasm] + Glycyl-L-glutamine [cytoplasm] + H+ [cytoplasm] + phosphate [cytoplasm] | several | - | - | -
Glycyl-L-glutamate diffusion extracellular to periplasm | Glycyl-L-glutamate [extracellular] ⇌ Glycyl-L-glutamate [periplasm] | several | - | - | -
Glycyl-L-glutamate transport via ABC system, periplasmatic | ATP [cytoplasm] + Glycyl-L-glutamate [periplasm] + H2O [cytoplasm] → ADP [cytoplasm] + Glycyl-L-glutamate [cytoplasm] + H+ [cytoplasm] + phosphate [cytoplasm] | several | - | - | -
Glycylleucine diffusion extracellular to periplasm | Glycylleucine [extracellular] ⇌ Glycylleucine [periplasm] | several | - | - | -
Transport of Glycylleucine by the Apical Pept1 Amino Acid Transporters, periplasmatic | Glycylleucine [periplasm] + H+ [periplasm] → Glycylleucine [cytoplasm] + H+ [cytoplasm] | several | - | - | -
Glycyl-L-methionine diffusion extracellular to periplasm | Glycyl-L-methionine [extracellular] ⇌ Glycyl-L-methionine [periplasm] | several | - | - | -
Glycyl-L-methionine transport via ABC system, periplasmatic | ATP [cytoplasm] + Glycyl-L-methionine [periplasm] + H2O [cytoplasm] → ADP [cytoplasm] + Glycyl-L-methionine [cytoplasm] + H+ [cytoplasm] + phosphate [cytoplasm] | several | - | - | -
Glycylphenylalanine diffusion extracellular to periplasm | Glycylphenylalanine [extracellular] ⇌ Glycylphenylalanine [periplasm] | several | - | - | -
Glycyl-L-phenylalanine transport via ABC system, periplasmatic | ATP [cytoplasm] + Glycylphenylalanine [periplasm] + H2O [cytoplasm] → ADP [cytoplasm] + Glycylphenylalanine [cytoplasm] + H+ [cytoplasm] + phosphate [cytoplasm] | several | - | - | -
Glycylproline diffusion extracellular to periplasm | Glycylproline [extracellular] ⇌ Glycylproline [periplasm] | several | - | - | -
Glycyl-L-proline transport via ABC system, periplasmatic | ATP [cytoplasm] + Glycylproline [periplasm] + H2O [cytoplasm] → ADP [cytoplasm] + Glycylproline [cytoplasm] + H+ [cytoplasm] + phosphate [cytoplasm] | several | - | - | -

Subsystem: Transport, periplasmatic